5-phospho-alpha-D-ribose 1-diphosphate biosynthesis in Peptacetobacter hiranonis DSM 13275

Class: Metabolic intermediate biosynthesis. Proteins placed by automatic annotation (unreviewed entries).

Sub-pathway: 5-phospho-alpha-D-ribose 1-diphosphate from D-ribose 5-phosphate (route I)
Step 1 of 1: ribose-phosphate diphosphokinase (EC 2.7.6.1). Genes: prs (CLOHIR_01649, B6G0J3)
  D-ribose 5-phosphate + ATP = 5-phospho-alpha-D-ribose 1-diphosphate + AMP + H(+) [RHEA:15609]

Not placed at a step:
Member: phosphopentomutase (EC 5.4.2.7). Genes: deoB (CLOHIR_01687, B6G0N1)
  alpha-D-ribose 1-phosphate = D-ribose 5-phosphate [RHEA:18793]
  2-deoxy-alpha-D-ribose 1-phosphate = 2-deoxy-D-ribose 5-phosphate [RHEA:27658]
